Organism: Daucus carota
Source: MapMan bin assignment (PLAZA 5.0)

Genes assigned to this bin (2):
- DCAR_031212
- DCAR_028933

MapMan bin: External stimuli response > gravity > sensing and signalling > transcription factor (SCR)
Identifier: 26.3.1.5
Parent bin: External stimuli response > gravity > sensing and signalling
